Lateral root development

Organism: Oryza sativa Indica Group
Source: Plant Reactome R-OSI-9030693; GO: lateral root development (GO:0048527)

Inferred computationally, by protein orthology, from the curated rice pathway; names of forms and residue numbers follow that pathway's proteins.

Parent pathway: Root structure development
Contains the pathways:
- Lateral root initiation (followed by: Lateral root emergence)
- Lateral root emergence

Participating genes (sub-pathways included) (5): BGIOSGA000812, BGIOSGA007410, BGIOSGA010196, BGIOSGA018793, IAA13